Gut microbiome atlas model msp_1978: Valine, leucine and isoleucine degradation
Organism: unclassified Bacteroidales (metagenomic species pangenome msp_1978)
8 reactions.
The model file names no subsystems; reactions are grouped by the subsystem or pathway that their identifiers have in BiGG, VMH, KEGG or MetaCyc, so a group may be only a fragment of its pathway.

1. (R)-2-Methyl-3-oxopropanoyl-CoA CoA-carbonylmutase, EC 5.4.99.2
   L-methylmalonyl-CoA ⇌ Succinyl-CoA  (cytosol)

2. L-Leucine:2-oxoglutarate aminotransferase, EC 2.6.1.42, 2.6.1.6, 2.6.1.67
   2-Oxoglutarate + L-Leucine ⇌ L-Glutamate + 4MOP  (cytosol)

3. L-Valine:2-oxoglutarate aminotransferase, EC 2.6.1.42, 2.6.1.6
   2-Oxoglutarate + L-Valine ⇌ L-Glutamate + 3-Methyl-2-oxobutanoate  (cytosol)

4. L-Isoleucine:2-oxoglutarate aminotransferase, EC 2.6.1.42
   2-Oxoglutarate + L-Isoleucine ⇌ L-Glutamate + 3MOP  (cytosol)

5. Propanoyl-CoA:carbon-dioxide ligase (ADP-forming), EC 6.4.1.3
   ATP + Propionyl-CoA + H2CO3 → ADP + Phosphate + H+ + D-methylmalonyl-CoA  (cytosol)

6. (R)-2-Methyl-3-oxopropanoyl-CoA 2-epimerase, EC 5.1.99.1
   L-methylmalonyl-CoA ⇌ D-methylmalonyl-CoA  (cytosol)

7. 3-Methylbutanoyl-CoA:(acceptor) 2,3-oxidoreductase, EC 1.3.99.3, 1.3.99.10
   FADH2 + Dimethylacryloyl-CoA → FAD + Isovaleryl-CoA  (cytosol)

8. 3-Methylcrotonoyl-CoA:carbon-dioxide ligase (ADP-forming), EC 6.4.1.4
   ATP + H2CO3 + Dimethylacryloyl-CoA ⇌ ADP + Phosphate + H+ + 3-Methylglutaconyl-CoA  (cytosol)